MapMan bin: Cell cycle organisation > cytokinesis > preprophase microtubule organization > TON1-TRM-PP2A (TTP) preprophase band formation complex > catalytic component PP2A-phosphatase
Species: Lolium perenne
Database: MapMan bin assignment (PLAZA 5.0)
Identifier: 13.4.1.2.3
Parent bin: Cell cycle organisation > cytokinesis > preprophase microtubule organization > TON1-TRM-PP2A (TTP) preprophase band formation complex

Genes assigned to this bin (5):
- V3.Lp_chr2_0G10530
- V3.Lp_chr4_0G25658
- V3.Lp_chr4_0G3322
- V3.Lp_chr6_0G6862
- V3.Lp_chr7_0.1G9244
